# RNA processing > RNA modification > tRNA methylation > tRNA adenosine-methyltransferase (TRM13)

Organism: Oryza brachyantha
Source: MapMan bin assignment (PLAZA 5.0)

Genes assigned to this bin (1):
- LOC102700415 (tRNA:m(4)X modification enzyme TRM13)

Identifier: 16.5.7.12
Parent bin: RNA processing > RNA modification > tRNA methylation
